Organism: Ureibacillus manganicus DSM 26584. Proteins placed by automatic annotation (unreviewed entries).

Sub-pathway: UMP from uracil
Step 1 of 1: uracil phosphoribosyltransferase (EC 2.4.2.9). Genes: upp (CD29_02055, A0A0A3I612)
  UMP + diphosphate = 5-phospho-alpha-D-ribose 1-diphosphate + uracil [RHEA:13017]

Sub-pathway: UMP from uridine
Step 1 of 1: uridine/cytidine kinase (EC 2.7.1.48). Genes: udk (CD29_11055, A0A0A3I163)
  uridine + ATP = UMP + ADP + H(+) [RHEA:16825]
  cytidine + ATP = CMP + ADP + H(+) [RHEA:24674]

Pathway: UMP biosynthesis via salvage pathway (pyrimidine metabolism) in Ureibacillus manganicus DSM 26584.
